One subsystem of Mouse-GEM, a genome-scale metabolic model of Mus musculus, version 2.1.0: 36 reactions and 44 genes.

reaction | equation | compartment | EC | gene rule | PMID
Isocitrate:NADP+ oxidoreductase (decarboxylating) | isocitrate + NADP+ <-> AKG + CO2 + NADPH | peroxisome | 1.1.1.42 | Idh1 | 15173171, 10521434
Nicotinate-Nucleotide Adenylyltransferase, Mitochondrial | ATP + H+ + nicotinate ribonucleotide -> deamido-NAD + PPi | mitochondria | 2.7.7.18 | Nmnat3 | 12574164
NADH:ferricytochrome-b5 oxidoreductase | 2 ferricytochrome B5 + NADH <-> 2 ferrocytochrome B5 + H+ + NAD+ | cytosol | 1.6.2.2 | Cyb5r4 or Cyb5r3 or Cyb5r1 or Cyb5r2 or Cyb5rl | 2500149, 6841358, 7294831, 8143727
3-Hydroxyanthranilate:oxygen 3,4-oxidoreductase (decyclizing) | 3-hydroxyanthranilate + O2 -> 2-amino-3-carboxymuconate semialdehyde + H+ | cytosol | 1.13.11.6 | Haao | 12007609
Nicotinate-nucleotide:pyrophosphate phosphoribosyltransferase (carboxylating) | 2 H+ + PRPP + quinolinate -> CO2 + nicotinate ribonucleotide + PPi | cytosol | 2.4.2.19 | Qprt | 17868694
nicotinate D-ribonucleotide phosphohydrolase | H2O + nicotinate ribonucleotide -> nicotinate D-ribonucleoside + Pi | cytosol | 3.1.3.5 | Acp3 or Nt5c1a or Nt5c3 or Nt5c or Nt5e or Nt5c3b or Rbak or Nt5c1b | 11690631, 17405878, 6284244, 7999131
ATP:beta-D-ribosylnicotinate 5-phosphotransferase | ATP + nicotinate D-ribonucleoside -> ADP + H+ + nicotinate ribonucleotide | cytosol | 2.7.1.173 | Nmrk2 or Nmrk1 | -
ATP:nicotinamide-nucleotide adenylyltransferase | ATP + H+ + nicotinate ribonucleotide -> deamido-NAD + PPi | cytosol | 2.7.7.1, 2.7.7.18 | Nmnat2 or Nmnat3 or Nmnat1 | -
Deamino-NAD+ nucleotidohydrolase | deamido-NAD + H2O -> AMP + 2 H+ + nicotinate ribonucleotide | cytosol | 3.6.1.22, 3.6.1.9 | Nudt12 or Enpp3 or Enpp1 | 11579996, 11946484
Deamido-NAD+:L-glutamine amido-ligase (AMP-forming) | ATP + deamido-NAD + glutamine + H2O -> AMP + glutamate + H+ + NAD+ + PPi | cytosol | 6.3.5.1 | Nadsyn1 | 11947665, 12547821, 2107886
deamido-NAD+:ammonia ligase (AMP-forming) | ATP + deamido-NAD + NH3 -> AMP + NAD+ + PPi | cytosol | 6.3.5.1 | Nadsyn1 | -
Nicotinate D-ribonucleoside:orthophosphate ribosyltransferase | nicotinate D-ribonucleoside + Pi -> H+ + nicotinate + ribose-1-phosphate | cytosol | 2.4.2.1 | - | 2301, 37803
nicotinate phosphoribosyltransferase (nicotinate) | H+ + nicotinate + PRPP -> nicotinate ribonucleotide + PPi | cytosol | 6.3.4.21 | Naprt | 17604275
purine nucleoside phosphorylase (nicotinamide) | H+ + nicotinamide + ribose-1-phosphate <-> nicotinamide ribonucleoside + Pi | cytosol | 2.4.2.1 | Pnp or Pnp2 | -
ribosylnicotinamide kinase (nicotinamide ribonucleoside) | ATP + nicotinamide ribonucleoside -> ADP + H+ + nicotinamide D-ribonucleotide | cytosol | 2.7.1.22 | Nmrk2 or Nmrk1 | -
Nicotinamide-Nucleotide Adenylyltransferase | ATP + H+ + nicotinamide D-ribonucleotide -> NAD+ + PPi | cytosol | 2.7.4.6 | Nmnat2 or Nmnat3 | -
nicotinamide-D-ribonucleotide amidohydrolase | H2O + nicotinamide D-ribonucleotide -> H+ + NH3 + nicotinate ribonucleotide | cytosol | 3.5.1.42 | - | 7021549
5'-nucleotidase (nicotinamide D-ribonucleotide) | H2O + nicotinamide D-ribonucleotide -> nicotinamide ribonucleoside + Pi | cytosol | 3.1.3.5 | Acp3 or Nt5c1a or Nt5c3 or Nt5c or Nt5e or Nt5c3b or Nt5c1b | -
nudix hydrolase (H2O) | H2O + NAD+ -> AMP + 2 H+ + nicotinamide D-ribonucleotide | cytosol | 3.6.1.22 | Nudt12 | -
nicotinamide-nucleotide adenylyltransferase (nicotinamide D-ribonucleotide) | ATP + H+ + nicotinamide D-ribonucleotide -> NAD+ + PPi | mitochondria | 2.7.7.1 | Nmnat2 or Nmnat3 or Nmnat1 | -
ATP:NAD+ 2'-phosphotransferase | ATP + NAD+ -> ADP + H+ + NADP+ | mitochondria | 2.7.1.23 | Nadk2 | 11594753
ATP:NAD+ 2'-phosphotransferase | ATP + NAD+ -> ADP + H+ + NADP+ | cytosol | 2.7.1.23 | Nadk | 11594753
NADP+ 2'-phosphohydrolase | H2O + NADP+ -> NAD+ + Pi | cytosol | 3.1.3.2 | Acp3 or Acp5 or Acp4 or Pxylp1 or Acp7 | -
ATP:nicotinamide-nucleotide adenylyltransferase | ATP + H+ + nicotinate ribonucleotide -> deamido-NAD + PPi | nucleus | 2.7.7.1 | Nmnat1 | -
deamido-NAD+:ammonia ligase (AMP-forming) | ATP + deamido-NAD + NH3 -> AMP + NAD+ + PPi | nucleus | 6.3.5.1 | Nadsyn1 | -
NAD+ glycohydrolase | H2O + NAD+ -> ADP-ribose + H+ + nicotinamide | extracellular | 3.2.2.5 | Cd38 or Bst1 | -
NAD+ glycohydrolase | H2O + NAD+ -> ADP-ribose + H+ + nicotinamide | cytosol | 3.2.2.5 | Cd38 or Bst1 | -
nicotinamide-D-ribonucleotide:diphosphate phospho-alpha-D-ribosyltransferase | H+ + nicotinamide + PRPP -> nicotinamide D-ribonucleotide + PPi | cytosol | 2.4.2.12 | Nampt | 12555668, 1443581, 14612543, 4344987, 6176238
S-Adenosyl-L-methionine:nicotinamide N-methyltransferase | nicotinamide + SAM -> 1-methylnicotinamide + SAH | cytosol | 2.1.1.1 | Nnmt | -
Aldehyde:oxygen oxidoreductase | 1-methylnicotinamide + H2O + O2 -> H+ + H2O2 + N1-methyl-4-pyridone-5-carboxamide | cytosol | 1.2.3.1 | Aox1 | -
Aldehyde:oxygen oxidoreductase | 1-methylnicotinamide + H2O + O2 -> H+ + H2O2 + N1-methyl-2-pyridone-5-carboxamide | cytosol | 1.2.3.1 | Aox1 | -
NAD+:protein-L-arginine ADP-D-ribosyltransferase | [protein]-L-arginine + NAD+ -> [protein]-omega-N-(ADP-D-ribosyl)-L-arginine + H+ + nicotinamide | cytosol | 2.4.2.31 | Sirt6 or Art4 or Art1 or Art3 or Art5 | -
NAD+:protein-L-arginine ADP-D-ribosyltransferase | [protein]-L-arginine + H2O + NAD+ -> [protein] + H+ + N(omega)-(ADP-D-ribosyl)-L-arginine + nicotinamide | cytosol | 2.4.2.31 | Sirt6 or Art4 or Art1 or Art3 or Art5 | -
NADP+:nicotinate ADP-ribosyltransferase | H2O + NADP+ -> ADP-ribose-2-phosphate + H+ + nicotinamide | cytosol | 3.2.2.5 | Cd38 or Bst1 | -
NADP+:nicotinate ADP-ribosyltransferase | H2O + NADP+ -> ADP-ribose-2-phosphate + H+ + nicotinamide | extracellular | 3.2.2.5 | Cd38 | -
nicotinamide nucleotide adenylyltransferase (nicotinamide D-ribonucleotide) | ATP + H+ + nicotinamide D-ribonucleotide -> NAD+ + PPi | nucleus | 2.7.7.1 | Nmnat1 | -

Subsystem: Nicotinate and nicotinamide metabolism